722731.3 (emmamglass/ProbioticsAndWomensHealth): Glycine, serine and threonine metabolism
Organism: Mycobacterium shigaense
31 reactions and 54 genes.
The model file names no subsystems; reactions are grouped by the subsystem or pathway that their identifiers have in BiGG, VMH, KEGG or MetaCyc, so a group may be only a fragment of its pathway.
The model names genes by KEGG entries, such as mshg:MSG_03884. These are probably homologs, not this organism's own genes.

1. Aminoacetone:Oxygen Oxidoreductase(Deaminating), EC 1.4.3.21, 1.4.3.4
   Aminoacetone + H2O + O2 -> 2-Oxopropanal + NH3 + H2O2  (cytosol)
   Genes: mshg:MSG_03884 or mshg:MSG_01344

2. choline,reduced-ferredoxin:oxygen oxidoreductase, EC 1.14.15.7
   Choline + O2 + 2 H+ + 2 Reducedferredoxin <-> 2 H2O + Betaine aldehyde + 2 Oxidizedferredoxin  (cytosol)
   Genes: mshg:MSG_00156 or mchi:AN480_26560 or mvq:MYVA_5444 or mchi:AN480_06095 or mav:MAV_5278 or mshg:MSG_02037

3. Betaine-Aldehyde Dehydrogenase, EC 1.2.1.8
   Betaine aldehyde + H2O + NAD <-> BET + NADH + 2 H+  (cytosol)
   Genes: star:G3545_24405 or mshg:MSG_00554 or azc:AZC_1184 or mshg:MSG_00859 or anc:GBB76_09075 or hdi:HDIA_4710

4. P-Cumic Alcohol:Nadp+ Oxidoreductase, EC 1.2.1.8
   H2O + NADP + Betaine aldehyde <-> NADPH + 2 H+ + BET  (cytosol)
   Genes: star:G3545_24405 or mshg:MSG_00554 or azc:AZC_1184 or mshg:MSG_00859 or anc:GBB76_09075 or hdi:HDIA_4710

5. ATP:L-homoserine O-phosphotransferase, EC 2.7.1.39
   L-Homoserine + ATP -> O-Phospho-L-homoserine + ADP + H+  (cytosol)
   Genes: mshg:MSG_03679

6. O-Phospho-L-homoserine phospho-lyase (adding water), EC 4.2.3.1, 4.2.99.2
   H2O + O-Phospho-L-homoserine -> Phosphate + L-Threonine  (cytosol)
   Genes: mshg:MSG_03680

7. L-serine dehydratase, EC 4.3.1.19
   L-Threonine -> NH3 + 2-Oxobutyrate  (cytosol)
   Genes: mshg:MSG_02229

8. Creatine amidinohydrolase, EC 3.5.3.3
   Creatine + H2O -> Urea + Sarcosine  (cytosol)
   Genes: ppru:FDP22_19585 or yan:AYJ57_07135 or mamo:A6B35_32655 or rxy:Rxyl_0461 or maru:FIU81_09290

9. SARCOX-RXN, EC 1.5.3.1
   H2O + O2 + Sarcosine -> H2O2 + Glycine + Formaldehyde  (cytosol)
   Genes: mshg:MSG_02026

10. 5,10-Methylenetetrahydrofolate:glycine hydroxymethyltransferase, EC 2.1.2.1
   L-Serine + Tetrahydrofolate <-> Glycine + 5-10-Methylenetetrahydrofolate + H2O  (cytosol)
   Genes: mshg:MSG_03934

11. Glycine-Cleavage Complex (Lipoylprotein), Mitochondrial, EC 1.4.4.2
   Lipoylprotein + Glycine + H+ <-> S-Aminomethyldihydrolipoylprotein + CO2  (cytosol)
   Genes: sala:ESZ53_10325 or mshg:MSG_02597 or arm:ART_3577 or mshg:MSG_01234

12. S-Aminomethyldihydrolipoylprotein:(6S)-Tetrahydrofolate Aminomethyltransferase (Ammonia-Forming), EC 2.1.2.10
   Tetrahydrofolate + S-Aminomethyldihydrolipoylprotein <-> NH3 + 5-10-Methylenetetrahydrofolate + Dihydrolipolprotein  (cytosol)
   Genes: mshg:MSG_03104 or age:AA314_08926

13. dihydrolipoylprotein:NAD+ oxidoreductase, EC 1.8.1.4
   Dihydrolipolprotein + NAD <-> NADH + H+ + Lipoylprotein  (cytosol)
   Genes: gsb:GSUB_12350 or cap:CLDAP_39200 or mshg:MSG_00681 or nsr:NS506_03143

14. L-Amino Acid Oxidase, EC 1.4.3.19, 1.4.3.2, 1.4.3.3
   H2O + O2 + Glycine -> NH3 + H2O2 + Glyoxalate  (cytosol)
   Genes: mmm:W7S_12760 or mshg:MSG_02264

15. 3Php Transaminase, EC 2.6.1.52
   phosphoserine + 2-Oxoglutarate <-> 3-Phosphonooxypyruvate + L-Glutamate  (cytosol)
   Genes: mshg:MSG_04166

16. Phosphoglycerate Dehydrogenase, EC 1.1.1.95
   NAD + 3-Phosphoglycerate <-> NADH + H+ + 3-Phosphonooxypyruvate  (cytosol)
   Genes: tgr:Tgr7_1472 or mshg:MSG_00949 or mshg:MSG_01576

17. Cystathionine gamma-lyase, EC 4.4.1.1
   Cystathionine + H2O -> NH3 + L-Cysteine + 2-Oxobutyrate  (cytosol)
   Genes: mshg:MSG_01557

18. L-Serine Hydro-Lyase (Adding Hydrogen Sulfide, L-Cysteine-Forming), EC 4.2.1.22
   L-Serine + H+ + H2S <-> H2O + L-Cysteine  (cytosol)
   Genes: mshg:MSG_03948

19. D-Glycerate Dehydrogenase, EC 1.1.1.26, 1.1.1.29, 1.1.1.81
   NAD + Glycerate <-> Hydroxypyruvate + NADH + H+  (cytosol)
   Genes: mfj:MFLOJ_30330 or snw:BBN63_02535

20. D-Glycerate Dehydrogenase, EC 1.1.1.79, 1.1.1.81
   NADP + Glycerate <-> NADPH + H+ + Hydroxypyruvate  (cytosol)
   Genes: snw:BBN63_02535

21. Homoserine Dehydrogenase, EC 1.1.1.3
   NAD + L-Homoserine <-> L-Aspartate4-semialdehyde + NADH + H+  (cytosol)
   Genes: mshg:MSG_03681

22. Homoserine Dehydrogenase, EC 1.1.1.3
   NADP + L-Homoserine <-> NADPH + H+ + L-Aspartate4-semialdehyde  (cytosol)
   Genes: mshg:MSG_03681

23. Aspartate-Semialdehyde Dehydrogenase, EC 1.2.1.11
   4-Phospho-L-aspartate + NADPH + H+ <-> NADP + Phosphate + L-Aspartate4-semialdehyde  (cytosol)
   Genes: mshg:MSG_04715 or kci:CKCE_0405

24. R09800, EC 3.5.4.44
   Ectoine + H2O <-> (2S)-2-acetamido-4-aminobutanoate  (cytosol)
   Genes: msm:MSMEG_2494

25. Aspartate Kinase, EC 2.7.2.4
   ATP + L-Aspartate <-> ADP + 4-Phospho-L-aspartate  (cytosol)
   Genes: mshg:MSG_04716

26. L-O-Phosphoserine phosphohydrolase, EC 3.1.3.3
   H2O + phosphoserine -> Phosphate + L-Serine  (cytosol)
   Genes: mshg:MSG_01513

27. Tryptophan Synthase, EC 4.2.1.20
   L-Serine + Indoleglycerol phosphate <-> H2O + L-Tryptophan + Glyceraldehyde3-phosphate  (cytosol)
   Genes: mshg:MSG_02272 or mshg:MSG_02271

28. CYSTATHIONINE-BETA-SYNTHASE-RXN, EC 4.2.1.22
   L-Serine + Homocysteine <-> H2O + (2R)-2-azaniumyl-4-{[(2R)-2-azaniumyl-2-carboxylatoethyl]sulfanyl}butanoate  (cytosol)
   Genes: mshg:MSG_03948

29. L-Serine Ammonia-Lyase, EC 4.2.1.13, 4.3.1.17, 4.3.1.19
   L-Serine -> NH3 + Pyruvate  (cytosol)
   Genes: mshg:MSG_02229

30. Cdp-Diacylglycerol:L-Serine 3-Phosphatidyltransferase, EC 2.7.8.8
   L-Serine + CDP-diacylglycerol <-> CMP + H+ + ps_BS  (cytosol)
   Genes: mshg:MSG_00649

31. D-Serine Ammonia-Lyase, EC 4.3.1.18
   D-Serine -> NH3 + Pyruvate  (cytosol)
   Genes: siw:GH266_14610

Genes: mshg:MSG_03884, mshg:MSG_01344, star:G3545_24405, mshg:MSG_00554, azc:AZC_1184, mshg:MSG_00859, anc:GBB76_09075, hdi:HDIA_4710, mshg:MSG_03934, mshg:MSG_00156, mchi:AN480_26560, mvq:MYVA_5444, mchi:AN480_06095, mav:MAV_5278, mshg:MSG_02037, mshg:MSG_03679, sala:ESZ53_10325, mshg:MSG_02597, arm:ART_3577, mshg:MSG_01234, ppru:FDP22_19585, yan:AYJ57_07135, mamo:A6B35_32655, rxy:Rxyl_0461, maru:FIU81_09290, mshg:MSG_02272, mshg:MSG_02271, mshg:MSG_04166, mshg:MSG_01557, mshg:MSG_03948, mfj:MFLOJ_30330, snw:BBN63_02535, mshg:MSG_03681, gsb:GSUB_12350, cap:CLDAP_39200, mshg:MSG_00681, nsr:NS506_03143, tgr:Tgr7_1472, mshg:MSG_00949, mshg:MSG_01576, mshg:MSG_04715, kci:CKCE_0405, msm:MSMEG_2494, mmm:W7S_12760, mshg:MSG_02264, mshg:MSG_03104, age:AA314_08926, mshg:MSG_02229, mshg:MSG_04716, mshg:MSG_00649, mshg:MSG_01513, mshg:MSG_03680, mshg:MSG_02026, siw:GH266_14610